MapMan bin: Cell cycle organisation > cell cycle control > cyclin-dependent regulation > cyclin activities
Species: Chenopodium quinoa
Database: MapMan bin assignment (PLAZA 5.0)
Identifier: 13.1.1.1
Parent bin: Cell cycle organisation > cell cycle control > cyclin-dependent regulation
Child terms with annotated genes: Cell cycle organisation > cell cycle control > cyclin-dependent regulation > cyclin activities > cyclin (CYCA) (7); Cell cycle organisation > cell cycle control > cyclin-dependent regulation > cyclin activities > cyclin (CYL1) (4); Cell cycle organisation > cell cycle control > cyclin-dependent regulation > cyclin activities > cyclin (CYCB) (10); Cell cycle organisation > cell cycle control > cyclin-dependent regulation > cyclin activities > cyclin (CYCC) (2); Cell cycle organisation > cell cycle control > cyclin-dependent regulation > cyclin activities > cyclin (CYCD) (12); Cell cycle organisation > cell cycle control > cyclin-dependent regulation > cyclin activities > cyclin (CYCH) (2); Cell cycle organisation > cell cycle control > cyclin-dependent regulation > cyclin activities > cyclin (CYCJ) (4); Cell cycle organisation > cell cycle control > cyclin-dependent regulation > cyclin activities > cyclin (CYCP) (10); Cell cycle organisation > cell cycle control > cyclin-dependent regulation > cyclin activities > cyclin (CYCL) (4); Cell cycle organisation > cell cycle control > cyclin-dependent regulation > cyclin activities > cyclin (CYCT) (6)

Cell cycle organisation > cell cycle control > cyclin-dependent regulation > cyclin activities > cyclin (CYCA) (7):
- AUR62032374
- AUR62032375
- LOC110709167 (putative cyclin-A3-1)
- AUR62035197
- LOC110724419 (putative cyclin-A3-1)
- AUR62024844
- LOC110695532 (putative cyclin-A3-1)

Cell cycle organisation > cell cycle control > cyclin-dependent regulation > cyclin activities > cyclin (CYL1) (4):
- AUR62010252
- LOC110682325 (uncharacterized LOC110682325)
- LOC110682417 (uncharacterized LOC110682417)
- LOC110718085 (uncharacterized LOC110718085)

Cell cycle organisation > cell cycle control > cyclin-dependent regulation > cyclin activities > cyclin (CYCB) (10):
AUR62040867 LOC110688654 LOC110694687 LOC110699022 LOC110701006 LOC110710593 LOC110711714 LOC110719786 LOC110724857 LOC110736332

Cell cycle organisation > cell cycle control > cyclin-dependent regulation > cyclin activities > cyclin (CYCC) (2):
- LOC110703422 (cyclin-C1-1-like)
- LOC110687787 (cyclin-C1-1-like)

Cell cycle organisation > cell cycle control > cyclin-dependent regulation > cyclin activities > cyclin (CYCD) (12):
AUR62039404, AUR62038249, LOC110723778, AUR62027180, AUR62009608, AUR62010271, LOC110717093, LOC110682574, LOC110682350, LOC110682425, AUR62027855, AUR62019014

Cell cycle organisation > cell cycle control > cyclin-dependent regulation > cyclin activities > cyclin (CYCH) (2):
- AUR62005165
- LOC110736891 (cyclin-H1-1-like)

Cell cycle organisation > cell cycle control > cyclin-dependent regulation > cyclin activities > cyclin (CYCJ) (4):
AUR62032185, AUR62026615, AUR62036879, AUR62033544

Cell cycle organisation > cell cycle control > cyclin-dependent regulation > cyclin activities > cyclin (CYCP) (10):
LOC110736927, AUR62035780, LOC110721485, AUR62040026, AUR62044740, AUR62013763, AUR62023391, AUR62005140, LOC110690310, LOC110713100

Cell cycle organisation > cell cycle control > cyclin-dependent regulation > cyclin activities > cyclin (CYCL) (4):
- AUR62000905
- AUR62005070
- AUR62034632
- AUR62036638

Cell cycle organisation > cell cycle control > cyclin-dependent regulation > cyclin activities > cyclin (CYCT) (6):
- LOC110734546 (cyclin-T1-3-like)
- AUR62024327
- LOC110685146 (cyclin-T1-4-like)
- LOC110723263 (cyclin-T1-3-like)
- AUR62038096
- LOC110724783 (cyclin-T1-3-like)
